# Limonene and pinene degradation - Sandaracinobacteroides saxicola
KEGG pathway sand00903
Organism: Sandaracinobacteroides saxicola (Prokaryotes > Bacteria > Alphaproteobacteria > Sandaracinobacteroides)
Derived from the reference map by orthology, which does not show that the pathway is active here.
Class: Metabolism > Metabolism of terpenoids and polyketides

[Reactions]
  Perillyl aldehyde => Perillic acid. Perillyl aldehyde + H2O + NAD+ <=> Perillic acid + NADH + H+ (R06366, EC 1.2.1.3). Catalysed by aldehyde dehydrogenase (NAD+): H3309_11305.
  Limonene-1,2-epoxide => Limonene-1,2-diol. Limonene-1,2-epoxide + H2O <=> Limonene-1,2-diol (R05784, EC 3.3.2.8). Catalysed by limonene-1,2-epoxide hydrolase: H3309_11095.
  (4S)-Limonene-1,2-epoxide => (1R,2R,4S)-Limonene-1,2-diol. (4S)-Limonene-1,2-epoxide + H2O <=> (1R,2R,4S)-Limonene-1,2-diol (R09387, EC 3.3.2.8). Catalysed by limonene-1,2-epoxide hydrolase: H3309_11095.
